EMBL GEMs Gordonia desulfuricans NBRC 100010: Citric Acid Cycle
Organism: Gordonia desulfuricans NBRC 100010
12 reactions and 20 genes.
The model file names no subsystems; reactions are grouped by the subsystem or pathway that their identifiers have in BiGG, VMH, KEGG or MetaCyc, so a group may be only a fragment of its pathway.

- Fumarate + Menaquinol 8 → Menaquinone 8 + Succinate in the cytosol. Fumarate reductase, encoded by WP_020793415.1 and WP_053777728.1 and WP_059036086.1 and WP_059036087.1.
- ATP + Coenzyme A + Succinate ⇌ ADP + Phosphate + Succinyl-CoA in the cytosol. Succinyl-CoA synthetase (ADP-forming) (EC 6.2.1.5), encoded by WP_020790863.1 and WP_020790868.1.
- 2-Demethylmenaquinol 8 + Fumarate → 2-Demethylmenaquinone 8 + Succinate in the cytosol. Fumarate reductase (EC 1.3.99.1), encoded by WP_020793415.1 and WP_053777728.1 and WP_059036086.1 and WP_059036087.1.
- Fumarate + H2O ⇌ L-Malate in the cytosol. Fumarase (EC 4.2.1.2), encoded by WP_059036199.1 or WP_059036279.1.
- L-Malate + Nicotinamide adenine dinucleotide ⇌ H+ + Nicotinamide adenine dinucleotide - reduced + Oxaloacetate in the cytosol. Malate dehydrogenase (EC 1.1.1.37), encoded by WP_020790762.1 or WP_059037063.1.
- Acetyl-CoA + H2O + Oxaloacetate → Citrate + Coenzyme A + H+ in the cytosol. Citrate synthase (EC 2.3.3.3), encoded by WP_059035801.1 or WP_059035803.1 or WP_059036033.1 or WP_059039152.1 or WP_083534221.1.
- Citrate ⇌ Isocitrate in the cytosol. Aconitase (EC 4.2.1.3), encoded by WP_059038226.1.
- Isocitrate + Nicotinamide adenine dinucleotide phosphate ⇌ 2-Oxoglutarate + CO2 + Nicotinamide adenine dinucleotide phosphate - reduced in the cytosol. Isocitrate dehydrogenase (NADP) (EC 1.1.1.42), encoded by WP_020790353.1.
- 2-Oxoglutarate + H+ → CO2 + Succinic semialdehyde in the cytosol. 2 oxoglutarate decarboxylase (EC 4.1.1.71), encoded by WP_053777997.1.
- Citrate → Acetate + Oxaloacetate in the cytosol. Citrate lyase (EC 4.1.3.6), encoded by WP_059037984.1.
- L-Malate + Ubiquinone-8 → Oxaloacetate + Ubiquinol-8 in the cytosol. Malate dehydrogenase (ubiquinone 8 as acceptor), encoded by WP_059036975.1.
- Flavin adenine dinucleotide reduced + Fumarate → Flavin adenine dinucleotide oxidized + Succinate in the cytosol. Succinate dehydrogenase (EC 1.3.5.1), encoded by WP_020793415.1 and WP_053777728.1 and WP_059036086.1 and WP_059036087.1.